# Vitamin B6 metabolism - Rhodococcus antarcticus
KEGG pathway rant00750
Organism: Rhodococcus antarcticus (Prokaryotes > Bacteria > Actinomycetota > Rhodococcus)
The steps and any description are KEGG's general ones. This genome's genes are matched to them by orthology.
Class: Metabolism > Metabolism of cofactors and vitamins

Reactions:
* 2-Oxo-3-hydroxy-4-phosphobutanoate <=> O-Phospho-4-hydroxy-L-threonine. O-Phospho-4-hydroxy-L-threonine + 2-Oxoglutarate <=> 2-Oxo-3-hydroxy-4-phosphobutanoate + L-Glutamate (R05085, EC 2.6.1.52). Catalysed by phosphoserine aminotransferase: serC (RHODO2019_13950).
* Pyridoxine phosphate => Pyridoxal phosphate. Pyridoxine phosphate + Oxygen <=> Hydrogen peroxide + Pyridoxal phosphate (R00278, EC 1.4.3.5). Catalysed by pyridoxamine 5'-phosphate oxidase: pdxH (RHODO2019_13940).
* D-Ribose 5-phosphate + D-Glyceraldehyde 3-phosphate + L-Glutamine => Pyridoxal phosphate. D-Ribose 5-phosphate + D-Glyceraldehyde 3-phosphate + L-Glutamine <=> Pyridoxal phosphate + L-Glutamate + 3 H2O + Orthophosphate (R10089, EC 4.3.3.6). Catalysed by pyridoxal 5'-phosphate synthase pdxS subunit: pdxS (RHODO2019_06630); pyridoxal 5'-phosphate synthase pdxT subunit: pdxT (RHODO2019_06640).
* O-Phospho-4-hydroxy-L-threonine => 4-Hydroxy-L-threonine. O-Phospho-4-hydroxy-L-threonine + H2O <=> 4-Hydroxy-L-threonine + Orthophosphate (R05086, EC 4.2.3.1). Catalysed by threonine synthase: thrC (RHODO2019_03785).
* Pyridoxine <=> Pyridoxal. Pyridoxine + NADP+ <=> Pyridoxal + NADPH + H+ (R01708, EC 1.1.1.65). Catalysed by pyridoxine 4-dehydrogenase: RHODO2019_11880, RHODO2019_12500.
* Pyridoxine <=> Pyridoxal. Pyridoxine + Oxygen <=> Pyridoxal + Hydrogen peroxide (R01711, EC 1.4.3.5). Catalysed by pyridoxamine 5'-phosphate oxidase: pdxH.
* Pyridoxamine phosphate => Pyridoxal phosphate. Pyridoxamine phosphate + H2O + Oxygen <=> Pyridoxal phosphate + Ammonia + Hydrogen peroxide (R00277, EC 1.4.3.5). Catalysed by pyridoxamine 5'-phosphate oxidase: pdxH.
* Pyridoxamine <=> Pyridoxal. Pyridoxamine + H2O + Oxygen <=> Pyridoxal + Ammonia + Hydrogen peroxide (R01710, EC 1.4.3.5). Catalysed by pyridoxamine 5'-phosphate oxidase: pdxH.

Modules complete in this genome:
* Pyridoxal phosphate biosynthesis, R5P + glyceraldehyde-3P + glutamine => pyridoxal-P (M00916)
